Putative Transporters in Novosphingobium subterraneum DSM 12447
Subsystem of EMBL GEMs Novosphingobium subterraneum DSM 12447, a genome-scale metabolic model of Novosphingobium subterraneum DSM 12447. It holds 3 reactions.
The model file names no subsystems; reactions are grouped by the subsystem or pathway that their identifiers have in BiGG, VMH, KEGG or MetaCyc, so a group may be only a fragment of its pathway.

- 4-Aminobutanoate [cytosol] + L-Glutamate [extracellular space] <=> L-Glutamate [cytosol] + 4-Aminobutanoate [extracellular space]. 4-aminobutyrate/glutamate antiport, no gene assigned.
- 3-hydroxycinnamic acid [extracellular space] + H+ [extracellular space] <=> 3-hydroxycinnamic acid [cytosol] + H+ [cytosol]. 3-hydroxycinnamic acid transport via proton symport, reversible, no gene assigned.
- 3-(3-hydroxy-phenyl)propionate [extracellular space] + H+ [extracellular space] <=> 3-(3-hydroxy-phenyl)propionate [cytosol] + H+ [cytosol]. 3-(3-hydroxyphenyl)propionate transport via proton symport, reversible, no gene assigned.